F11
Organism: Mus musculus (translated from human by orthology)
Modification: cleavage
Protein name: Coagulation factor XI

Substrates and sites (the sources may list a subunit or partner of the modifying enzyme):
Hgf: Arg425 [SIGNOR; PMID 12372819]; Arg495 [SIGNOR; PMID 12372819]